Organism: Homo sapiens

Components:
BFSP1 (Filensin, UniProt Q12934)
CCDC185 (Coiled-coil domain-containing protein 185, UniProt Q8N715)
MPHOSPH9 (M-phase phosphoprotein 9, UniProt Q99550)

hu.MAP: huMAP3_12037.1
Evidence: machine learning method evidence used in automatic assertion (ECO:0008004)

Complex: Predicted complex BFSP1-CCDC185-MPHOSPH9
Complex Portal accession: CPX-19572